Organism: Homo sapiens

Components:
- ZRANB2 (Zinc finger Ran-binding domain-containing protein 2, UniProt O95218)
- LUC7L3 (Luc7-like protein 3, UniProt O95232)
- U2AF2 (Splicing factor U2AF 65 kDa subunit, UniProt P26368)

hu.MAP: huMAP3_00442.1
Evidence: machine learning method evidence used in automatic assertion (ECO:0008004)

Complex: Predicted complex LUC7L3-U2AF2-ZRANB2
Complex Portal accession: CPX-18134